GMP biosynthesis in Galactobacter caseinivorans

Class: Purine metabolism. Proteins placed by automatic annotation (unreviewed entries).

Sub-pathway: GMP from XMP (L-Gln route)
Step 1 of 1: GMP synthase (glutamine-hydrolyzing) (EC 6.3.5.2). Genes: guaA (DWQ67_01335, A0A496PLV7)
  XMP + L-glutamine + ATP + H2O = GMP + L-glutamate + AMP + diphosphate + 2 H(+) [RHEA:11680]
